Protein biosynthesis > ribosome biogenesis > small ribosomal subunit (SSU) > SSU processome > pre-40S ribosomal subunit nuclear export > export factor (Ltv1)
Eucalyptus grandis, MapMan bin assignment (PLAZA 5.0)

Identifier: 17.1.3.2.2.1
Parent bin: Protein biosynthesis > ribosome biogenesis > small ribosomal subunit (SSU) > SSU processome > pre-40S ribosomal subunit nuclear export

Genes assigned to this bin (1):
- LOC104445721 (protein LTV1 homolog)
